Glyoxylate cycle in Pseudonocardia endophytica

Class: Carbohydrate metabolism. Proteins placed by automatic annotation (unreviewed entries).

Sub-pathway: (S)-malate from isocitrate
Step 2 of 2: malate synthase (EC 2.3.3.9). Genes: glcB (EV378_1314, A0A4R1HWR0)
  glyoxylate + acetyl-CoA + H2O = (S)-malate + CoA + H(+) [RHEA:18181]
